Organism: Tepidibacillus decaturensis. Proteins placed by automatic annotation (unreviewed entries).

Member: glycine hydroxymethyltransferase (EC 2.1.2.1). Genes: glyA (U473_11980, A0A135L6Q9)
  (6R)-5,10-methylene-5,6,7,8-tetrahydrofolate + glycine + H2O = (6S)-5,6,7,8-tetrahydrofolate + L-serine [RHEA:15481]
Member: formate--tetrahydrofolate ligase (EC 6.3.4.3). Genes: fhs (U473_13165, A0A135L7Y0)
  (6S)-5,6,7,8-tetrahydrofolate + formate + ATP = (6R)-10-formyltetrahydrofolate + ADP + phosphate [RHEA:20221]
Member: methylenetetrahydrofolate dehydrogenase (NADP(+)) (EC 1.5.1.5); methenyltetrahydrofolate cyclohydrolase (EC 3.5.4.9). Genes: folD (U473_04140, A0A135L355)
  (6R)-5,10-methylene-5,6,7,8-tetrahydrofolate + NADP(+) = (6R)-5,10-methenyltetrahydrofolate + NADPH [RHEA:22812]
  (6R)-5,10-methenyltetrahydrofolate + H2O = (6R)-10-formyltetrahydrofolate + H(+) [RHEA:23700]

Pathway: tetrahydrofolate interconversion (one-carbon metabolism) in Tepidibacillus decaturensis.
